# Cell wall organisation > pectin > rhamnogalacturonan I > biosynthesis > 1,5-alpha-arabinosyltransferase

Organism: Lactuca sativa
Source: MapMan bin assignment (PLAZA 5.0)

Genes assigned to this bin (2):
- Lsat_1_v5_gn_3_106840
- Lsat_1_v5_gn_8_118060

Identifier: 21.3.2.1.2
Parent bin: Cell wall organisation > pectin > rhamnogalacturonan I > biosynthesis
